C5-Branched dibasic acid metabolism - Candidatus Phaeomarinibacter ectocarpi
KEGG pathway pect00660
Organism: Candidatus Phaeomarinibacter ectocarpi (Prokaryotes > Bacteria > Alphaproteobacteria > Phaeomarinibacter)
The steps and any description are KEGG's general ones. This genome's genes are matched to them by orthology.
Only part of this genome's gene assignments is listed here.
Class: Metabolism > Carbohydrate metabolism

## Isoleucine biosynthesis, pyruvate => 2-oxobutanoate (module M00535, partly present)
Step 1: Pyruvate => (R)-2-Methylmalate. Reaction R07399.
Step 2: (R)-2-Methylmalate <=> 2-Methylmaleate. (R)-2-Methylmalate <=> 2-Methylmaleate + H2O (R03896, EC 4.2.1.35). Catalysed by 3-isopropylmalate/(R)-2-methylmalate dehydratase large subunit: BN1012_Phect1304; 3-isopropylmalate/(R)-2-methylmalate dehydratase small subunit: BN1012_Phect1301.
Step 3: 2-Methylmaleate <=> D-erythro-3-Methylmalate. 2-Methylmaleate + H2O <=> D-erythro-3-Methylmalate (R03898, EC 4.2.1.35). Catalysed by 3-isopropylmalate/(R)-2-methylmalate dehydratase large subunit: BN1012_Phect1304; 3-isopropylmalate/(R)-2-methylmalate dehydratase small subunit: BN1012_Phect1301.
Step 4: D-erythro-3-Methylmalate <=> 2-Oxobutanoate. 2-Oxobutanoate + CO2 + NADH + H+ <=> D-erythro-3-Methylmalate + NAD+ (R00994, EC 1.1.1.85). Catalysed by 3-isopropylmalate dehydrogenase: BN1012_Phect1293.

## Further reactions
* Pyruvate => (S)-2-Acetolactate. (S)-2-Acetolactate + CO2 <=> 2 Pyruvate (R00226, EC 2.2.1.6). Catalysed by acetolactate synthase I/II/III large subunit: BN1012_Phect2295, BN1012_Phect2393, BN1012_Phect426; acetolactate synthase I/III small subunit: BN1012_Phect425.
* Propanoyl-CoA + Glyoxylate <=> L-erythro-3-Methylmalyl-CoA (R00934, EC 4.1.3.24). Catalysed by malyl-CoA/(S)-citramalyl-CoA lyase: BN1012_Phect939.
* L-erythro-3-Methylmalyl-CoA <=> 2-Methylfumaryl-CoA. L-erythro-3-Methylmalyl-CoA <=> 2-Methylfumaryl-CoA + H2O (R05076, EC 4.2.1.148). Catalysed by 2-methylfumaryl-CoA hydratase: BN1012_Phect1282.
* Itaconate <=> Itaconyl-CoA. ATP + Itaconate + CoA <=> ADP + Orthophosphate + Itaconyl-CoA (R02404, EC 6.2.1.5). Catalysed by succinyl-CoA synthetase alpha subunit: BN1012_Phect1257; succinyl-CoA synthetase beta subunit: BN1012_Phect1258.
* (3S)-Citramalyl-CoA <=> Pyruvate. (3S)-Citramalyl-CoA <=> Acetyl-CoA + Pyruvate (R00237, EC 4.1.3.25). Catalysed by malyl-CoA/(S)-citramalyl-CoA lyase: BN1012_Phect939.
